Regulon: GRMZM2G095904 targets
Species: Zea mays
Database: PlantRegMap
Family: MYB
Method: promoter motif matches that lie in conserved elements or pass the FunTFBS conservation filter

Targets with a functional binding site (FunTFBS) (52):
AC207546.3_FG004 AC217978.3_FG001 GRMZM2G000718 GRMZM2G012874 GRMZM2G021433 GRMZM2G022892 GRMZM2G027860 GRMZM2G034442 GRMZM2G046474 GRMZM2G072589 GRMZM2G072820 GRMZM2G074543 GRMZM2G074604 GRMZM2G075333 GRMZM2G081886 GRMZM2G088028 GRMZM2G088860 GRMZM2G089351 GRMZM2G090747 GRMZM2G094988 GRMZM2G098214 GRMZM2G100158 GRMZM2G112488 GRMZM2G113453 GRMZM2G122239
GRMZM2G132686 GRMZM2G133213 GRMZM2G135526 GRMZM2G136884 GRMZM2G141480 GRMZM2G142664 GRMZM2G145579 GRMZM2G149272 GRMZM2G152908 GRMZM2G153523 GRMZM2G155836 GRMZM2G160541 GRMZM2G167438 GRMZM2G179800 GRMZM2G180234 GRMZM2G302927 GRMZM2G310453 GRMZM2G339645 GRMZM2G385236 GRMZM2G407044 GRMZM2G433365 GRMZM2G441347 GRMZM2G589470 GRMZM5G803812 GRMZM5G821411
GRMZM5G858754 MIR396b

Targets with a motif in a conserved element (176):
AC195580.2_FG010, AC198923.4_FG002, AC205466.3_FG003, AC207533.2_FG002, AC208201.3_FG003, AC210013.4_FG014, AC219006.2_FG007, AC233893.1_FG003, GRMZM2G000280, GRMZM2G000520, GRMZM2G000615, GRMZM2G001116, GRMZM2G003565, GRMZM2G006329, GRMZM2G007038, GRMZM2G009030, GRMZM2G010075, GRMZM2G012326, GRMZM2G015073, GRMZM2G015409, GRMZM2G017470, GRMZM2G018951, GRMZM2G020552, GRMZM2G020701, GRMZM2G021834,
GRMZM2G022907, GRMZM2G023983, GRMZM2G026447, GRMZM2G026656, GRMZM2G027563, GRMZM2G028234, GRMZM2G028286, GRMZM2G028397, GRMZM2G029506, GRMZM2G031780, GRMZM2G034083, GRMZM2G035103, GRMZM2G042920, GRMZM2G043955, GRMZM2G050072, GRMZM2G051032, GRMZM2G051288, GRMZM2G051338, GRMZM2G054123, GRMZM2G054332, GRMZM2G054564, GRMZM2G054678, GRMZM2G057590, GRMZM2G060943, GRMZM2G061143,
GRMZM2G063522, GRMZM2G065284, GRMZM2G068239, GRMZM2G072808, GRMZM2G077340, GRMZM2G079682, GRMZM2G081848, GRMZM2G083102, GRMZM2G083195, GRMZM2G083262, GRMZM2G083574, GRMZM2G084576, GRMZM2G084791, GRMZM2G085078, GRMZM2G085427, GRMZM2G089244, GRMZM2G089365, GRMZM2G089567, GRMZM2G091839, GRMZM2G092091, GRMZM2G092363, GRMZM2G095404, GRMZM2G097636, GRMZM2G098859, GRMZM2G099056,
GRMZM2G101390, GRMZM2G101499, GRMZM2G102903, GRMZM2G103103, GRMZM2G103250, GRMZM2G103647, GRMZM2G104418, GRMZM2G104847, GRMZM2G111421, GRMZM2G112617, GRMZM2G113052, GRMZM2G113655, GRMZM2G114107, GRMZM2G114948, GRMZM2G117030, GRMZM2G117742, GRMZM2G123387, GRMZM2G123585, GRMZM2G124335, GRMZM2G126204, GRMZM2G126706, GRMZM2G129034, GRMZM2G135038, GRMZM2G135283, GRMZM2G137532,
GRMZM2G139419, GRMZM2G140968, GRMZM2G141636, GRMZM2G145346, GRMZM2G148772, GRMZM2G149751, GRMZM2G149979, GRMZM2G152901, GRMZM2G157820, GRMZM2G158359, GRMZM2G158662, GRMZM2G162086, GRMZM2G164562, GRMZM2G164974, GRMZM2G170253, GRMZM2G170842, GRMZM2G171277, GRMZM2G172652, GRMZM2G173579, GRMZM2G174048, GRMZM2G174716, GRMZM2G175761, GRMZM2G176375, GRMZM2G177878, GRMZM2G181231,
GRMZM2G311898, GRMZM2G316371, GRMZM2G316534, GRMZM2G316749, GRMZM2G318180, GRMZM2G350165, GRMZM2G359929, GRMZM2G372054, GRMZM2G376957, GRMZM2G377647, GRMZM2G383735, GRMZM2G383778, GRMZM2G384090, GRMZM2G392125, GRMZM2G403763, GRMZM2G414043, GRMZM2G423851, GRMZM2G434203, GRMZM2G440695, GRMZM2G450912, GRMZM2G462803, GRMZM2G465598, GRMZM2G472087, GRMZM2G487359, GRMZM2G524937,
GRMZM2G540538, GRMZM5G804976, GRMZM5G809156, GRMZM5G816314, GRMZM5G818629, GRMZM5G820788, GRMZM5G825648, GRMZM5G830457, GRMZM5G833054, GRMZM5G840955, GRMZM5G856598, GRMZM5G862799, GRMZM5G866432, GRMZM5G870116, GRMZM5G874500, GRMZM5G878530, GRMZM5G885445, GRMZM5G887752, GRMZM5G890472, GRMZM5G894564, GRMZM5G897776, GRMZM5G898668, GRMZM5G898880, GRMZM5G899452, GRMZM6G441248,
MIR159e
